Erythritol degradation in Hyphomicrobium album

Class: Carbohydrate metabolism. Proteins placed by automatic annotation (unreviewed entries).

Member: L-erythrulose-1-phosphate isomerase (EC 5.3.1.33). Genes: tpiA (GIW81_03350, A0A6I3KH95)
  L-erythrulose 1-phosphate = D-erythrulose 4-phosphate [RHEA:49588]
